L-leucine biosynthesis in Nocardioides cavernae

Class: Amino-acid biosynthesis. Proteins placed by automatic annotation (unreviewed entries).

Sub-pathway: L-leucine from 3-methyl-2-oxobutanoate
Step 1 of 4: 2-isopropylmalate synthase (EC 2.3.3.13). Genes: leuA (F4692_002976, A0A7Y9KUF0)
  3-methyl-2-oxobutanoate + acetyl-CoA + H2O = (2S)-2-isopropylmalate + CoA + H(+) [RHEA:21524]
Step 2 of 4: 3-isopropylmalate dehydratase (EC 4.2.1.33). Genes: leuC (F4692_000068, A0A7Y9KPX3), leuD (F4692_000067, A0A7Y9KRM3)
  (2R,3S)-3-isopropylmalate = (2S)-2-isopropylmalate [RHEA:32287]
Step 3 of 4: 3-isopropylmalate dehydrogenase (EC 1.1.1.85). Genes: leuB (F4692_000131, A0A7Y9GZ80)
  (2R,3S)-3-isopropylmalate + NAD(+) = 4-methyl-2-oxopentanoate + CO2 + NADH [RHEA:32271]
Step 4 of 4: branched-chain-amino-acid transaminase (EC 2.6.1.42). Genes: F4692_000130 (A0A7Y9GZR9)
  L-isoleucine + 2-oxoglutarate = (S)-3-methyl-2-oxopentanoate + L-glutamate [RHEA:24801]
  L-valine + 2-oxoglutarate = 3-methyl-2-oxobutanoate + L-glutamate [RHEA:24813]
  L-leucine + 2-oxoglutarate = 4-methyl-2-oxopentanoate + L-glutamate [RHEA:18321]
